KDO(2)-lipid A biosynthesis in Desulfomicrobium orale DSM 12838

Class: Glycolipid biosynthesis. Proteins placed by automatic annotation (unreviewed entries).

Other members. Genes: acpP (AXF15_06355, A0A0X8JPV0)
